Valine, leucine and isoleucine biosynthesis - Halomicronema hongdechloris
KEGG pathway hhg00290
Organism: Halomicronema hongdechloris (Prokaryotes > Bacteria > Cyanobacteriota > Halomicronema)
The steps and any description are KEGG's general ones. This genome's genes are matched to them by orthology.
Only part of this genome's gene assignments is listed here.
Class: Metabolism > Amino acid metabolism

Leucine biosynthesis, 2-oxoisovalerate => 2-oxoisocaproate (module M00432, complete in this genome):
1. 3-Methyl-2-oxobutanoic acid + Acetyl-CoA => alpha-Isopropylmalate. alpha-Isopropylmalate + CoA <=> Acetyl-CoA + 3-Methyl-2-oxobutanoic acid + H2O (R01213, EC 2.3.3.13). Catalysed by 2-isopropylmalate synthase: leuA_1 (XM38_030290), leuA_2 (XM38_033130), cimA (XM38_049640).
2. alpha-Isopropylmalate <=> (2R,3S)-3-Isopropylmalate. alpha-Isopropylmalate <=> 2-Isopropylmaleate + H2O (R03968, EC 4.2.1.33). Catalysed by 3-isopropylmalate/(R)-2-methylmalate dehydratase large subunit: leuC (XM38_028340); 3-isopropylmalate/(R)-2-methylmalate dehydratase small subunit: leuD (XM38_026390). Then: (2R,3S)-3-Isopropylmalate <=> 2-Isopropylmaleate + H2O (R04001, EC 4.2.1.33). Catalysed by 3-isopropylmalate/(R)-2-methylmalate dehydratase large subunit: leuC; 3-isopropylmalate/(R)-2-methylmalate dehydratase small subunit: leuD.
3. (2R,3S)-3-Isopropylmalate => 4-Methyl-2-oxopentanoate. (2R,3S)-3-Isopropylmalate + NAD+ <=> (2S)-2-Isopropyl-3-oxosuccinate + NADH + H+ (R04426, EC 1.1.1.85). Catalysed by 3-isopropylmalate dehydrogenase: icd_1 (XM38_000640). Then: 4-Methyl-2-oxopentanoate + CO2 <=> (2S)-2-Isopropyl-3-oxosuccinate (R01652). Non-enzymatic.

Valine/isoleucine biosynthesis, pyruvate => valine / 2-oxobutanoate => isoleucine (module M00019, partly present):
1. Pyruvate => (S)-2-Acetolactate. (S)-2-Acetolactate + CO2 <=> 2 Pyruvate (R00226, EC 2.2.1.6). Catalysed by acetolactate synthase I/II/III large subunit: ilvB (XM38_011430), alsS (XM38_036360); acetolactate synthase I/III small subunit: ilvH (XM38_038900).
2. (S)-2-Acetolactate <=> 3-Hydroxy-3-methyl-2-oxobutanoic acid (R05071, EC 1.1.1.86). Catalysed by ketol-acid reductoisomerase: ilvC (XM38_045660).
3. 3-Hydroxy-3-methyl-2-oxobutanoic acid <=> (R)-2,3-Dihydroxy-3-methylbutanoate. (R)-2,3-Dihydroxy-3-methylbutanoate + NADP+ <=> 3-Hydroxy-3-methyl-2-oxobutanoic acid + NADPH + H+ (R04440, EC 1.1.1.86). Catalysed by ketol-acid reductoisomerase: ilvC.
  Alternative to steps 2-3: (S)-2-Acetolactate => (R)-2,3-Dihydroxy-3-methylbutanoate. (R)-2,3-Dihydroxy-3-methylbutanoate + NADP+ <=> (S)-2-Acetolactate + NADPH + H+ (R04439, EC 1.1.1.86). Catalysed by ketol-acid reductoisomerase: ilvC.
4. (R)-2,3-Dihydroxy-3-methylbutanoate => 3-Methyl-2-oxobutanoic acid. (R)-2,3-Dihydroxy-3-methylbutanoate <=> 3-Methyl-2-oxobutanoic acid + H2O (R04441, EC 4.2.1.9). Catalysed by dihydroxy-acid dehydratase: ilvD (XM38_043060).
5. 3-Methyl-2-oxobutanoic acid => L-Valine. Reaction R01214.
6. New starting compound: 2-Oxobutanoate => (S)-2-Aceto-2-hydroxybutanoate. Pyruvate + 2-Oxobutanoate <=> (S)-2-Aceto-2-hydroxybutanoate + CO2 (R08648, EC 2.2.1.6). Catalysed by acetolactate synthase I/II/III large subunit: ilvB, alsS; acetolactate synthase I/III small subunit: ilvH.
7. (S)-2-Aceto-2-hydroxybutanoate <=> (R)-3-Hydroxy-3-methyl-2-oxopentanoate (R05069, EC 1.1.1.86). Catalysed by ketol-acid reductoisomerase: ilvC.
8. (R)-3-Hydroxy-3-methyl-2-oxopentanoate <=> (R)-2,3-Dihydroxy-3-methylpentanoate. (R)-2,3-Dihydroxy-3-methylpentanoate + NADP+ <=> (R)-3-Hydroxy-3-methyl-2-oxopentanoate + NADPH + H+ (R05068, EC 1.1.1.86). Catalysed by ketol-acid reductoisomerase: ilvC.
9. (R)-2,3-Dihydroxy-3-methylpentanoate => (S)-3-Methyl-2-oxopentanoic acid. (R)-2,3-Dihydroxy-3-methylpentanoate <=> (S)-3-Methyl-2-oxopentanoic acid + H2O (R05070, EC 4.2.1.9). Catalysed by dihydroxy-acid dehydratase: ilvD.
10. (S)-3-Methyl-2-oxopentanoic acid => L-Isoleucine. Reaction R02199.

Isoleucine biosynthesis, pyruvate => 2-oxobutanoate (module M00535, partly present):
1. Pyruvate => (R)-2-Methylmalate. Reaction R07399.
2. (R)-2-Methylmalate => 2-Methylmaleate. (R)-2-Methylmalate <=> 2-Methylmaleate + H2O (R03896, EC 4.2.1.35). Catalysed by 3-isopropylmalate/(R)-2-methylmalate dehydratase large subunit: leuC; 3-isopropylmalate/(R)-2-methylmalate dehydratase small subunit: leuD.
3. 2-Methylmaleate => D-erythro-3-Methylmalate. 2-Methylmaleate + H2O <=> D-erythro-3-Methylmalate (R03898, EC 4.2.1.35). Catalysed by 3-isopropylmalate/(R)-2-methylmalate dehydratase large subunit: leuC; 3-isopropylmalate/(R)-2-methylmalate dehydratase small subunit: leuD.
4. D-erythro-3-Methylmalate => 2-Oxobutanoate. 2-Oxobutanoate + CO2 + NADH + H+ <=> D-erythro-3-Methylmalate + NAD+ (R00994, EC 1.1.1.85). Catalysed by 3-isopropylmalate dehydrogenase: icd_1.

Further reactions:
  3-Methyl-2-oxobutanoic acid <=> L-Valine. L-Valine + Pyruvate <=> 3-Methyl-2-oxobutanoic acid + L-Alanine (R01215, EC 2.6.1.66). Catalysed by valine--pyruvate aminotransferase: avtA (XM38_000380).

Modules complete in this genome:
  Leucine biosynthesis, 2-oxoisovalerate => 2-oxoisocaproate (M00432)
